Galactose metabolism in Klebsiella oxytoca ERR2221399
Subsystem of AGORA2 Klebsiella oxytoca ERR2221399, a genome-scale metabolic model of Klebsiella oxytoca ERR2221399, version 2.01. It holds 11 reactions and 15 genes.
Reactions are grouped by the subsystem they have in other AGORA2 strains.

1. galactonate dehydratase, EC 4.2.1.6
   D-Galactonate -> 2-Dehydro-3-deoxy-D-galactonate + Water  (cytoplasm)
   Genes: ERR2221399.contigs.RAST.CDS.5861
   MetaNetX MNXR2500

2. 2-dehydro-3-deoxygalactonokinase, EC 2.7.1.58
   2-Dehydro-3-deoxy-D-galactonate + ATP -> 2-Dehydro-3-deoxy-D-galactonate 6-phosphate + ADP + proton  (cytoplasm)
   Genes: ERR2221399.contigs.RAST.CDS.3846 or ERR2221399.contigs.RAST.CDS.5863
   MetaNetX MNXR33792

3. 2-dehydro-3-deoxy-6-phosphogalactonate aldolase, EC 4.1.2.21
   2-Dehydro-3-deoxy-D-galactonate 6-phosphate <-> Glyceraldehyde 3-phosphate + Pyruvate  (cytoplasm)
   Genes: ERR2221399.contigs.RAST.CDS.3845 or ERR2221399.contigs.RAST.CDS.5862
   MetaNetX MNXR55208

4. Tagatose-bisphosphate aldolase, EC 4.1.2.40
   D-Tagatose 1,6-biphosphate <-> Dihydroxyacetone phosphate + Glyceraldehyde 3-phosphate  (cytoplasm)
   Genes: ERR2221399.contigs.RAST.CDS.2688
   MetaNetX MNXR51075

5. Galactitol-1-phosphate dehydrogenase, EC 1.1.1.251
   Galactitol 1-phosphate + Nicotinamide adenine dinucleotide <-> proton + Nicotinamide adenine dinucleotide - reduced + D-Tagatose 6-phosphate  (cytoplasm)
   Genes: ERR2221399.contigs.RAST.CDS.2014
   MetaNetX MNXR2713

6. b-galactosidase, EC 3.2.1.23
   Water + Lactose -> D-Galactose + D-glucose  (cytoplasm)
   Genes: ERR2221399.contigs.RAST.CDS.1715 or ERR2221399.contigs.RAST.CDS.4758 or ERR2221399.contigs.RAST.CDS.375
   MetaNetX MNXR93705

7. Galactokinase, EC 2.7.1.6
   ATP + D-Galactose -> ADP + D-galactopyranose 1-phosphate + proton  (cytoplasm)
   Genes: ERR2221399.contigs.RAST.CDS.4291
   MetaNetX MNXR32659

8. Galactose-1-Phosphate Uridylyltransferase, EC 2.7.7.10, 2.7.7.64
   D-galactopyranose 1-phosphate + proton + UTP <-> Diphosphate + UDP-D-galactose(2-)  (cytoplasm)
   Genes: ERR2221399.contigs.RAST.CDS.4292
   Rhea 14212; KEGG R00502; MetaNetX MNXR100014

9. UDPglucose 4-Epimerase, EC 5.1.3.2
   UDPglucose <-> UDP-D-galactose(2-)  (cytoplasm)
   Genes: ERR2221399.contigs.RAST.CDS.4293
   KEGG R00291; MetaNetX MNXR105057

10. UDPglucose-Hexose-1-Phosphate Uridylyltransferase, EC 2.7.7.12
   D-galactopyranose 1-phosphate + UDPglucose <-> D-Glucose 1-phosphate + UDP-D-galactose(2-)  (cytoplasm)
   KEGG R00955; MetaNetX MNXR105090

11. UTP-Glucose-1-Phosphate Uridylyltransferase, EC 2.7.7.9
   D-Glucose 1-phosphate + proton + UTP <-> Diphosphate + UDPglucose  (cytoplasm)
   Genes: ERR2221399.contigs.RAST.CDS.5086 or ERR2221399.contigs.RAST.CDS.1516
   MetaNetX MNXR69105